489.7 (emmamglass/ProbioticsAndWomensHealth): genome-scale metabolic model of Neisseria polysaccharea
File 489.7.sbml in the GitHub repository emmamglass/ProbioticsAndWomensHealth.

The model has 970 reactions, 1076 metabolites and 655 genes. Metabolites by compartment: cytosol 1028, extracellular 48.
The model file names no subsystems; reactions are grouped by the subsystem or pathway that their identifiers have in BiGG, VMH, KEGG or MetaCyc, so a group may be only a fragment of its pathway.

Subsystems (reactions, genes):
- Reactions with no subsystem: 81, 78
- Purine metabolism: 68, 62
- Exchange and demand reactions: 49, 0
- Pyrimidine metabolism: 46, 41
- Transport: 43, 0
- Fatty acid biosynthesis: 40, 19
- Cysteine and methionine metabolism: 24, 35
- Glycolysis / Gluconeogenesis: 22, 31
- Glycine, serine and threonine metabolism: 20, 27
- Arginine and proline metabolism: 20, 19
- Lipopolysaccharide biosynthesis: 20, 24
- Metabolism of xenobiotics by cytochrome P450: 20, 6
- Phenylalanine, tyrosine and tryptophan biosynthesis: 19, 23
- Glycerophospholipid metabolism: 19, 13
- Alanine, aspartate and glutamate metabolism: 18, 22
- Ubiquinone and other terpenoid-quinone biosynthesis: 18, 19
- Valine, leucine and isoleucine biosynthesis: 17, 12
- Folate biosynthesis: 16, 15
- Pentose phosphate pathway: 15, 14
- One carbon pool by folate: 15, 12
- Porphyrin and chlorophyll metabolism: 15, 22
- Nicotinate and nicotinamide metabolism: 13, 20
- Tyrosine metabolism: 13, 7
- Pantothenate and CoA biosynthesis: 12, 13
- Valine, leucine and isoleucine degradation: 12, 6
- Citrate cycle (TCA cycle): 11, 16
- Amino sugar and nucleotide sugar metabolism: 11, 14
- Pyruvate metabolism: 11, 13
- Terpenoid backbone biosynthesis: 11, 10
- Riboflavin metabolism: 10, 10
- Histidine metabolism: 10, 13
- Tryptophan metabolism: 9, 6
- Vitamin B6 metabolism: 9, 7
- Lysine biosynthesis: 9, 13
- Thiamine metabolism: 9, 11
- Nitrogen metabolism: 8, 12
- Glyoxylate and dicarboxylate metabolism: 8, 19
- Drug metabolism - cytochrome P450: 7, 7
- Phenylalanine metabolism: 7, 11
- Starch and sucrose metabolism: 7, 7
- Methane metabolism: 7, 9
- Fatty acid elongation: 7, 1
- Fructose and mannose metabolism: 7, 7
- Biotin metabolism: 6, 6
- Sulfur metabolism: 6, 6
- Fatty Acid Degradation: 6, 6
- Streptomycin biosynthesis: 6, 8
- Peptidoglycan biosynthesis: 6, 10
- Glucosinolate biosynthesis: 6, 1
- Glutathione metabolism: 6, 7
- Drug metabolism - other enzymes: 6, 4
- Selenocompound metabolism: 5, 16
- Chlorocyclohexane and chlorobenzene degradation: 5, 2
- Propanoate metabolism: 4, 5
- beta-Alanine metabolism: 4, 4
- Aminobenzoate degradation: 4, 4
- Toluene degradation: 4, 3
- D-Glutamine and D-glutamate metabolism: 3, 4
- Pentose and glucuronate interconversions: 3, 3
- fatty acid beta-oxidation II (peroxisome): 3, 2
- Nitrotoluene degradation: 3, 1
- Phenylpropanoid biosynthesis: 3, 2
- Carotenoid biosynthesis: 3, 2
- Monoterpenoid biosynthesis: 3, 1
- Chloroalkane and chloroalkene degradation: 2, 5
- Glycerolipid metabolism: 2, 2
- molybdenum cofactor biosynthesis: 2, 4
- Biosynthesis of ansamycins: 2, 2
- Carbon fixation in photosynthetic organisms: 2, 2
- Aminoacyl-tRNA biosynthesis: 2, 3
- Styrene degradation: 2, 2
- Naphthalene degradation: 2, 3
- Taurine and hypotaurine metabolism: 2, 3
- Cyanoamino acid metabolism: 2, 1
- Benzoate degradation: 2, 2
- Galactose metabolism: 2, 3
- Inositol phosphate metabolism: 2, 2
- Butanoate metabolism: 2, 1
- Ether lipid metabolism: 2, 1
- D-Alanine metabolism: 2, 3
- Fluorobenzoate degradation: 2, 2
- pyoverdine I biosynthesis: 2, 0
- superpathway of cytosolic glycolysis (plants), pyruvate dehydrogenase and TCA cycle: 1, 5
- N-Glycan biosynthesis: 1, 2
- Glycosphingolipid biosynthesis - ganglio series: 1, 2
- cyanate degradation: 1, 2
- unsaturated, even numbered fatty acid beta-oxidation: 1, 1
- superpathway of seleno-compound metabolism: 1, 2
- Biosynthesis of type II polyketide backbone: 1, 1
- C5-Branched dibasic acid metabolism: 1, 2
- Retinol metabolism: 1, 3
- enterobacterial common antigen biosynthesis: 1, 1
- pyruvate fermentation to acetate and lactate I: 1, 5
- Lipoic acid metabolism: 1, 1
- Sphingolipid metabolism: 1, 1
- glycerol degradation V: 1, 1
- Kdo transfer to lipid IVA III (Chlamydia): 1, 3
- superpathway of (Kdo)2-lipid A biosynthesis: 1, 1
- Butirosin and neomycin biosynthesis: 1, 2
- Lysine degradation: 1, 1
- Biosynthesis of unsaturated fatty acids: 1, 2
- Xylene degradation: 1, 1
- Limonene and pinene degradation: 1, 1
- assimilatory sulfate reduction II: 1, 0
- L-methionine biosynthesis IV (archaea): 1, 0
- L-lysine biosynthesis I: 1, 0
- iron reduction and absorption: 1, 0
- glycolate degradation II: 1, 0

Biomass reaction Biomass Reaction: 0.4 Protein biosynthesis + 0.15 RNA transcription + 0.05 DNA replication + 0.05 Lipid + 0.2 Cofactor Pool + 20 H2O + 20 ATP => Biomass + 20 ADP + 20 Phosphate